Pyruvate metabolism - Altererythrobacter rubellus
KEGG pathway arue00620
Organism: Altererythrobacter rubellus (Prokaryotes > Bacteria > Alphaproteobacteria > Altererythrobacter)
Genes are placed on KEGG's reference pathway by orthology. The organism may not use every step.
Class: Metabolism > Carbohydrate metabolism

Pyruvate oxidation, pyruvate => acetyl-CoA (module M00307, complete in this genome)
1. Pyruvate + Thiamin diphosphate => 2-(alpha-Hydroxyethyl)thiamine diphosphate. Pyruvate + Thiamin diphosphate <=> 2-(alpha-Hydroxyethyl)thiamine diphosphate + CO2 (R00014, EC 1.2.4.1). Catalysed by pyruvate dehydrogenase E1 component subunit alpha: pdhA (QQX03_07605); pyruvate dehydrogenase E1 component subunit beta: QQX03_07610.
2. 2-(alpha-Hydroxyethyl)thiamine diphosphate + Enzyme N6-(lipoyl)lysine <=> [Dihydrolipoyllysine-residue acetyltransferase] S-acetyldihydrolipoyllysine + Thiamin diphosphate (R03270, EC 1.2.4.1). Catalysed by pyruvate dehydrogenase E1 component subunit alpha: pdhA; pyruvate dehydrogenase E1 component subunit beta: QQX03_07610.
3. [Dihydrolipoyllysine-residue acetyltransferase] S-acetyldihydrolipoyllysine <=> Acetyl-CoA + Enzyme N6-(dihydrolipoyl)lysine. Acetyl-CoA + Enzyme N6-(dihydrolipoyl)lysine <=> CoA + [Dihydrolipoyllysine-residue acetyltransferase] S-acetyldihydrolipoyllysine (R02569, EC 2.3.1.12). Catalysed by pyruvate dehydrogenase E2 component (dihydrolipoyllysine-residue acetyltransferase): QQX03_07825.
  Alternative to steps 1-3: Pyruvate => Acetyl-CoA. Pyruvate + CoA + NAD+ <=> Acetyl-CoA + CO2 + NADH + H+ (R00209, EC 1.2.1.104). Catalysed by pyruvate dehydrogenase E1 component subunit alpha: pdhA; pyruvate dehydrogenase E1 component subunit beta: QQX03_07610; dihydrolipoyl dehydrogenase: lpdA (QQX03_05705), lpdA (QQX03_07815); pyruvate dehydrogenase E2 component (dihydrolipoyllysine-residue acetyltransferase): QQX03_07825. Alternatively: 2 Reduced ferredoxin + Acetyl-CoA + CO2 + 2 H+ <=> 2 Oxidized ferredoxin + Pyruvate + CoA (R01196, EC 1.2.7.11). Catalysed by 2-oxoglutarate/2-oxoacid ferredoxin oxidoreductase subunit alpha: QQX03_06985; 2-oxoglutarate/2-oxoacid ferredoxin oxidoreductase subunit beta: QQX03_06990.
4. Enzyme N6-(dihydrolipoyl)lysine <=> Enzyme N6-(lipoyl)lysine. Enzyme N6-(dihydrolipoyl)lysine + NAD+ <=> Enzyme N6-(lipoyl)lysine + NADH + H+ (R07618, EC 1.8.1.4). Catalysed by dihydrolipoyl dehydrogenase: lpdA.

CAM (Crassulacean acid metabolism), dark (module M00168, complete in this genome)
1. Phosphoenolpyruvate + CO2 => Oxaloacetate. Orthophosphate + Oxaloacetate <=> H2O + Phosphoenolpyruvate + CO2 (R00345, EC 4.1.1.31). Catalysed by phosphoenolpyruvate carboxylase: QQX03_10695.
2. Oxaloacetate <=> (S)-Malate. (S)-Malate + NAD+ <=> Oxaloacetate + NADH + H+ (R00342, EC 1.1.1.37). Catalysed by malate dehydrogenase: mdh (QQX03_05730).

CAM (Crassulacean acid metabolism), light (module M00169, complete in this genome)
1. (S)-Malate <=> Pyruvate + CO2. (S)-Malate + NADP+ <=> Pyruvate + CO2 + NADPH + H+ (R00216, EC 1.1.1.40). Catalysed by malate dehydrogenase (oxaloacetate-decarboxylating)(NADP+): QQX03_03150.
2. Pyruvate <=> Phosphoenolpyruvate. ATP + Pyruvate + Orthophosphate <=> AMP + Phosphoenolpyruvate + Diphosphate (R00206, EC 2.7.9.1). Catalysed by pyruvate, orthophosphate dikinase: ppdK (QQX03_08045).

Further reactions
  Phosphoenolpyruvate => Pyruvate. ATP + Pyruvate <=> ADP + Phosphoenolpyruvate (R00200, EC 2.7.1.40). Catalysed by pyruvate kinase: pyk (QQX03_03345).
  Acetate <=> Acetyl adenylate. ATP + Acetate <=> Diphosphate + Acetyl adenylate (R00316, EC 6.2.1.1). Catalysed by acetyl-CoA synthetase: acs (QQX03_04710).
  Acetyl adenylate <=> Acetyl-CoA. Acetyl adenylate + CoA <=> AMP + Acetyl-CoA (R00236, EC 6.2.1.1). Catalysed by acetyl-CoA synthetase: acs.
  Acetyl-CoA => Acetoacetyl-CoA. 2 Acetyl-CoA <=> CoA + Acetoacetyl-CoA (R00238, EC 2.3.1.9). Catalysed by acetyl-CoA C-acetyltransferase: QQX03_01000, QQX03_01050, QQX03_04675, QQX03_04680, QQX03_07240, QQX03_10295.
  Acetyl-CoA => (S)-Malate. (S)-Malate + CoA <=> Acetyl-CoA + H2O + Glyoxylate (R00472, EC 2.3.3.9). Catalysed by malate synthase: QQX03_04930.
  Acetyl-CoA => Malonyl-CoA. ATP + Acetyl-CoA + HCO3- <=> ADP + Orthophosphate + Malonyl-CoA (R00742, EC 6.4.1.2). Catalysed by acetyl-CoA carboxylase, biotin carboxylase subunit: accC (QQX03_06710); acetyl-CoA carboxylase carboxyl transferase subunit alpha: QQX03_08810; acetyl-CoA carboxylase carboxyl transferase subunit beta: accD (QQX03_09215); acetyl-CoA carboxylase biotin carboxyl carrier protein: accB (QQX03_06715).
  Acetyl-CoA => alpha-Isopropylmalate. alpha-Isopropylmalate + CoA <=> Acetyl-CoA + 3-Methyl-2-oxobutanoic acid + H2O (R01213, EC 2.3.3.13). Catalysed by 2-isopropylmalate synthase: leuA (QQX03_08385).
  Oxaloacetate <=> Phosphoenolpyruvate. ATP + Oxaloacetate <=> ADP + Phosphoenolpyruvate + CO2 (R00341, EC 4.1.1.49). Catalysed by phosphoenolpyruvate carboxykinase (ATP): QQX03_05980.
  Phosphoenolpyruvate => Pyruvate. Nucleoside triphosphate + Pyruvate <=> NDP + Phosphoenolpyruvate (R02320, EC 2.7.1.40). Catalysed by pyruvate kinase: pyk.
  (S)-Malate <=> Fumarate. (S)-Malate <=> Fumarate + H2O (R01082, EC 4.2.1.2). Catalysed by fumarate hydratase, class I: QQX03_01745.
  (S)-Lactate => Pyruvate. (S)-Lactate + 2 Ferricytochrome c <=> Pyruvate + 2 Ferrocytochrome c + 2 H+ (R00196, EC 1.1.2.3). Catalysed by L-lactate dehydrogenase (cytochrome): QQX03_08370.
  Ethanol <=> Acetaldehyde. Ethanol + NADP+ <=> Acetaldehyde + NADPH + H+ (R00746, EC 1.1.1.2). Catalysed by alcohol dehydrogenase (NADP+): QQX03_00415.
  Ethanol <=> Acetaldehyde. Ethanol + NAD+ <=> Acetaldehyde + NADH + H+ (R00754, EC 1.1.1.1). Catalysed by S-(hydroxymethyl)glutathione dehydrogenase / alcohol dehydrogenase: QQX03_00230, QQX03_04730.
  (R)-S-Lactoylglutathione => (R)-Lactate. (R)-S-Lactoylglutathione + H2O <=> Glutathione + (R)-Lactate (R01736, EC 3.1.2.6). Catalysed by hydroxyacylglutathione hydrolase: QQX03_05160, gloB (QQX03_09140).
  (R)-S-Lactoylglutathione <=> Methylglyoxal. (R)-S-Lactoylglutathione <=> Glutathione + Methylglyoxal (R02530, EC 4.4.1.5). Catalysed by lactoylglutathione lyase: QQX03_10445.

Compounds on the reference map, across all species
Pyruvate; Acetyl-CoA; Acetate; Oxaloacetate; Succinate; Formate; Thiamin diphosphate; Phosphoenolpyruvate; Malonyl-CoA; Acetaldehyde; Fumarate; (S)-Malate; (S)-Lactate; Acetyl phosphate; (R)-Lactate; Acetoacetyl-CoA; (S)-Lactaldehyde; Ethanol; Methylglyoxal; (R)-Lactaldehyde; (R)-2-Hydroxybutane-1,2,4-tricarboxylate; (R)-2-Ethylmalate; alpha-Isopropylmalate; Acetylenedicarboxylate; (R)-S-Lactoylglutathione; 2-Hydroxyethylenedicarboxylate; 2-(alpha-Hydroxyethyl)thiamine diphosphate; Acetyl adenylate; 2-Propylmalate; Enzyme N6-(lipoyl)lysine; Enzyme N6-(dihydrolipoyl)lysine; [Dihydrolipoyllysine-residue acetyltransferase] S-acetyldihydrolipoyllysine

Modules complete in this genome
  CAM (Crassulacean acid metabolism), dark (M00168)
  Pyruvate oxidation, pyruvate => acetyl-CoA (M00307)
  CAM (Crassulacean acid metabolism), light (M00169)

Related pathways
  Glycolysis / Gluconeogenesis; Citrate cycle (TCA cycle); Fatty acid biosynthesis; Alanine, aspartate and glutamate metabolism; Glycine, serine and threonine metabolism; Valine, leucine and isoleucine biosynthesis; Lysine biosynthesis; Glyoxylate and dicarboxylate metabolism; Propanoate metabolism; Butanoate metabolism; Nicotinate and nicotinamide metabolism
